Organism: Mus musculus
Source: TargetScanHuman 8.0
Method: default predictions from seed matches in 3' UTRs; a lower score predicts stronger repression; sites lie in this species' sequence aligned to the human 3' UTR, and genes are matched by the human symbol

Cumulative weighted context++ score -0.4 or lower (21):
Cacnb4, Cdc50a, Cpeb1, Dcaf5, Derl2, Dyrk1a, Enoph1, Gdap2, Grem1, Ipo7, Luc7l3, Mpv17, Mylip, Nck2, Nrxn1, Rab18, Socs3, Taok1, Tmed2, Trak2, Usp3

Score from -0.4 to -0.2 (55):
- Add3 (adducin 3)
- Adnp (activity-dependent neuroprotective protein)
- Ankrd27 (ankyrin repeat domain 27)
- Arrdc3 (arrestin domain containing 3)
- Baz1b (bromodomain adjacent to zinc finger domain, 1B)
- Brd1 (bromodomain containing 1)
- Calb1 (calbindin 1)
- Cdk13 (cyclin dependent kinase 13)
- Cdk14 (cyclin dependent kinase 14)
- Clk3 (CDC-like kinase 3)
- Clock (clock circadian regulator)
- Cnot12 (CCR4-NOT transcription complex subunit 12)
- Cntf (ciliary neurotrophic factor)
- Ctnnd1 (catenin delta 1)
- Dock9 (dedicator of cytokinesis 9)
- Ets1 (Ets proto-oncogene 1, transcription factor)
- Gjc1 (gap junction protein, gamma 1)
- Glis3 (GLIS family zinc finger 3)
- Hnrnpc (heterogeneous nuclear ribonucleoprotein C)
- Irf2 (interferon regulatory factor 2)
- Jdp2 (Jun dimerization protein 2)
- Kcnj2 (potassium inwardly-rectifying channel, subfamily J, member 2)
- Kdm3b (KDM3B lysine (K)-specific demethylase 3B)
- Kdr (kinase insert domain protein receptor)
- Lin28b (lin-28 homolog B)
- Memo1 (mediator of cell motility 1)
- Mitf (melanogenesis associated transcription factor)
- Mtf2 (metal response element binding transcription factor 2)
- Nr4a2 (nuclear receptor subfamily 4, group A, member 2)
- Osbp2 (oxysterol binding protein 2)
- Papolg (poly(A) polymerase gamma)
- Pja2 (praja ring finger ubiquitin ligase 2)
- Plcxd3 (phosphatidylinositol-specific phospholipase C, X domain containing 3)
- Pnisr (PNN interacting serine/arginine-rich)
- Pou6f2 (POU domain, class 6, transcription factor 2)
- Ppp1r12a (protein phosphatase 1, regulatory subunit 12A)
- Ptbp2 (polypyrimidine tract binding protein 2)
- Ptp4a2 (protein tyrosine phosphatase 4a2)
- R3hdm2 (R3H domain containing 2)
- Rassf3 (Ras association (RalGDS/AF-6) domain family member 3)
- Rc3h1 (RING CCCH (C3H) domains 1)
- Ric3 (RIC3 acetylcholine receptor chaperone)
- Rin2 (Ras and Rab interactor 2)
- Serp1 (stress-associated endoplasmic reticulum protein 1)
- Slc17a6 (solute carrier family 17 (sodium-dependent inorganic phosphate cotransporter), member 6)
- Slc30a5 (solute carrier family 30 (zinc transporter), member 5)
- Stk24 (serine/threonine kinase 24)
- Stt3b (STT3, subunit of the oligosaccharyltransferase complex, homolog B (S. cerevisiae))
- Thsd7a (thrombospondin, type I, domain containing 7A)
- Tnpo1 (transportin 1)
- Tpcn1 (two pore channel 1)
- Ttc17 (tetratricopeptide repeat domain 17)
- Tubb4a (tubulin, beta 4A class IVA)
- Unc5b (unc-5 netrin receptor B)
- Wdr45b (WD repeat domain 45B)

Score weaker than -0.2, or not scored (108):
- Aagab (alpha- and gamma-adaptin binding protein)
- Abi2 (abl interactor 2)
- Adipor2 (adiponectin receptor 2)
- Arid1a (AT-rich interaction domain 1A)
- Ark2c (arkadia (RNF111) C-terminal like ring finger ubiquitin ligase 2C)
- Atp13a3 (ATPase type 13A3)
- Baz2b (bromodomain adjacent to zinc finger domain, 2B)
- Bend4 (BEN domain containing 4)
- C11orf84
- C20orf194
- C3orf14
- C8orf59
- Casz1 (castor zinc finger 1)
- Cd47 (CD47 antigen (Rh-related antigen, integrin-associated signal transducer))
- Cdkn1b (cyclin dependent kinase inhibitor 1B)
- Cds2 (CDP-diacylglycerol synthase 2)
- Cdyl2 (chromodomain protein, Y chromosome-like 2)
- Cfap263 (cilia and flagella associated protein 263)
- Chst7 (carbohydrate sulfotransferase 7)
- Cpsf7 (cleavage and polyadenylation specific factor 7)
- Ddx3x (DEAD box helicase 3, X-linked)
- DGCR6L
- Dhx40 (DEAH-box helicase 40)
- Dlgap4 (DLG associated protein 4)
- DNAH10OS
- Dync1li2 (dynein, cytoplasmic 1 light intermediate chain 2)
- Ebf1 (early B cell factor 1)
- Eed (embryonic ectoderm development)
- Fbxl7 (F-box and leucine-rich repeat protein 7)
- Fbxo33 (F-box protein 33)
- Fbxo42 (F-box protein 42)
- Ficd (FIC domain containing)
- Fign (fidgetin)
- Frk (fyn-related kinase)
- Fzd5 (frizzled class receptor 5)
- Gabrb2 (gamma-aminobutyric acid type A receptor subunit beta 2)
- Galnt13 (polypeptide N-acetylgalactosaminyltransferase 13)
- Hcfc2 (host cell factor C2)
- Hnrnpl (heterogeneous nuclear ribonucleoprotein L)
- Hoxb6 (homeobox B6)
- Igf1r (insulin-like growth factor I receptor)
- Inpp5k (inositol polyphosphate 5-phosphatase K)
- Ints6 (integrator complex subunit 6)
- Kdm6a (lysine (K)-specific demethylase 6A)
- Kif1b (kinesin family member 1B)
- Klhl23 (kelch-like 23)
- Kpna3 (karyopherin subunit alpha 3)
- Ldlrad4 (low density lipoprotein receptor class A domain containing 4)
- Lhx9 (LIM homeobox protein 9)
- Lrrc40 (leucine rich repeat containing 40)
- Mnmip1 (manchette microtubule inner protein 1)
- Mthfd1l (methylenetetrahydrofolate dehydrogenase (NADP+ dependent) 1-like)
- Ndfip1 (Nedd4 family interacting protein 1)
- Nfia (nuclear factor I/A)
- Nlk (nemo like kinase)
- Nr3c2 (nuclear receptor subfamily 3, group C, member 2)
- Pag1 (phosphoprotein associated with glycosphingolipid microdomains 1)
- Patl1 (protein associated with topoisomerase II homolog 1 (yeast))
- Pcdh1 (protocadherin 1)
- Peak1 (pseudopodium-enriched atypical kinase 1)
- Phf12 (PHD finger protein 12)
- Plcg1 (phospholipase C, gamma 1)
- Plekha6 (pleckstrin homology domain containing A6)
- Plxdc2 (plexin domain containing 2)
- Plxnc1 (plexin C1)
- Pnrc1 (proline-rich nuclear receptor coactivator 1)
- Pou4f2 (POU domain, class 4, transcription factor 2)
- Ranbp3 (RAN binding protein 3)
- Rfx7 (regulatory factor X, 7)
- Rims4 (regulating synaptic membrane exocytosis 4)
- Rnf111 (ring finger protein 111)
- Rnf44 (ring finger protein 44)
- S1pr1 (sphingosine-1-phosphate receptor 1)
- Secisbp2l (SECIS binding protein 2-like)
- Sema4g (sema domain, immunoglobulin domain (Ig), transmembrane domain (TM) and short cytoplasmic domain, (semaphorin) 4G)
- Shc3 (src homology 2 domain-containing transforming protein C3)
- Shoc2 (Shoc2, leucine rich repeat scaffold protein)
- Shroom1 (shroom family member 1)
- Sox11 (SRY (sex determining region Y)-box 11)
- Stn1 (STN1, CST complex subunit)
- Suz12 (SUZ12 polycomb repressive complex 2 subunit)
- Taf4 (TATA-box binding protein associated factor 4)
- Tbl1xr1 (Tbl1x/y related 1)
- Tjp1 (tight junction protein 1)
- Tmem33 (transmembrane protein 33)
- Tnrc6b (trinucleotide repeat containing 6b)
- Tomm22 (translocase of outer mitochondrial membrane 22)
- Tpr (translocated promoter region, nuclear basket protein)
- Traf7 (TNF receptor-associated factor 7)
- Trim33 (tripartite motif-containing 33)
- Tsfm (Ts translation elongation factor, mitochondrial)
- Ube2k (ubiquitin-conjugating enzyme E2K)
- Ufsp2 (UFM1-specific peptidase 2)
- Usp47 (ubiquitin specific peptidase 47)
- Usp9x (ubiquitin specific peptidase 9, X chromosome)
- Uty (ubiquitously transcribed tetratricopeptide repeat containing, Y-linked)
- Vcan (versican)
- Vkorc1l1 (vitamin K epoxide reductase complex, subunit 1-like 1)
- Wdr41 (WD repeat domain 41)
- Xpo5 (exportin 5)
- Yipf6 (Yip1 domain family, member 6)
- Zbtb8b (zinc finger and BTB domain containing 8b)
- Zfand5 (zinc finger, AN1-type domain 5)
- Zfp516 (zinc finger protein 516)
- Zfpm2 (zinc finger protein, multitype 2)
- ZNF292
- Znrf1 (zinc and ring finger 1)
- Zxdc (ZXD family zinc finger C)

microRNA family: miR-455-5p (seed AUGUGCC)
Members: mmu-miR-455-5p UAUGUGCCUUUGGACUACAUCG; mmu-miR-5129-3p AAUGUGCCUGUGCAUCUCUUCC
